# Streptomycin biosynthesis - Staphylococcus epidermidis RP62A (MRSE)
KEGG pathway ser00521
Organism: Staphylococcus epidermidis RP62A (MRSE) (Prokaryotes > Bacteria > Bacilli > Staphylococcus)
Derived from the reference map by orthology, which does not show that the pathway is active here.
Class: Metabolism > Biosynthesis of other secondary metabolites

Streptomycin is an aminocyclitol-aminoglycoside antibiotic produced by Streptomyces griseus. Streptomycin consists of aminocyclitol (streptidine), 6-deoxyhexose (streptose), and N-methyl-L-glucosamine moieties, which are formed by independent biosynthetic pathways. All of the moieties are derived from D-glucose. The streptidine moiety is synthesized via myo-inositol, which is then oxidized at C-1 and transaminated to give scyllo-inosamine. After phosphorylation, the compound is transamidinated by arginine. The same procedure is repeated at the C-3 position. The streptose moiety is made from D-glucose via a dTDP-glucose pathway. The exact biosynthetic route for the N-methyl-L-glucosamine moiety is unknown, though the biosynthetic gene cluster have been proposed.

Reactions:
  D-Glucose 1-phosphate <=> D-Glucose 6-phosphate (R08639, EC 5.4.2.2). Catalysed by phosphoglucomutase: SERP2055.
  1D-myo-Inositol 3-phosphate => myo-Inositol. 1D-myo-Inositol 3-phosphate + H2O <=> myo-Inositol + Orthophosphate (R01187, EC 3.1.3.25). Catalysed by myo-inositol-1(or 4)-monophosphatase: SERP0694.
  D-Glucose => D-Glucose 6-phosphate. ATP + D-Glucose <=> ADP + D-Glucose 6-phosphate (R00299, EC 2.7.1.2). Catalysed by glucokinase: glk (SERP1112).
